# LOC107435239 targets

Organism: Ziziphus jujuba
Source: PlantRegMap
Method: promoter motif matches that lie in conserved elements or pass the FunTFBS conservation filter

Targets with a functional binding site (FunTFBS) (3):
LOC107403287, LOC107405410, LOC107419806

Targets with a motif in a conserved element (32):
LOC107405384, LOC107405515, LOC107406064, LOC107407514, LOC107412092, LOC107412761, LOC107413122, LOC107413184, LOC107413218, LOC107415679, LOC107416761, LOC107417992, LOC107419619, LOC107421435, LOC107423107, LOC107423457, LOC107424789, LOC107424911, LOC107424965, LOC107425318, LOC107425438, LOC107426049, LOC107426725, LOC107428282, LOC107429840,
LOC107430404, LOC107430819, LOC107431256, LOC107431492, LOC107432053, LOC107433221, LOC107434157

Product: NAC domain-containing protein 83
